MapMan bin: RNA processing > organelle machinery > RNA modification > tRNA modification
Species: Chara braunii
Database: MapMan bin assignment (PLAZA 5.0)
Identifier: 16.11.3.1
Parent bin: RNA processing > organelle machinery > RNA modification
Child terms with annotated genes: RNA processing > organelle machinery > RNA modification > tRNA modification > MnmA pathway (2); RNA processing > organelle machinery > RNA modification > tRNA modification > GTPase (TrmE) (1)

RNA processing > organelle machinery > RNA modification > tRNA modification > MnmA pathway (2):
CBR_g19922, CBR_g40742

RNA processing > organelle machinery > RNA modification > tRNA modification > GTPase (TrmE) (1):
CBR_g9146
